Organism: Acetobacter okinawensis. Proteins placed by automatic annotation (unreviewed entries).

Other members. Genes: HK26_12410 (A0A252BVT4)

Pathway: hopanoid biosynthesis (secondary metabolite biosynthesis) in Acetobacter okinawensis.
